Organism: Vanilla planifolia
Source: MapMan bin assignment (PLAZA 5.0)

Genes assigned to this bin (2):
- HPP92_022648
- HPP92_022668

MapMan bin: Protein biosynthesis > organelle machinery > mitochondrial ribosome > large ribosomal subunit proteome > component mtRPL19
Identifier: 17.7.1.1.18
Parent bin: Protein biosynthesis > organelle machinery > mitochondrial ribosome > large ribosomal subunit proteome
